Organism: Candidatus Ochrobactrum gambitense, genome GCA_023650615.1 (Alphaproteobacteria); 7 of 12 orthologous groups of one pathway present.

- ribA, GTP cyclohydrolase II (COG0807; EC 3.5.4.25): NBV76_07145 (URQ74320.1, 371 aa)
- ArfB, 2-amino-5-formylamino-6-ribosylaminopyrimidin-4-one 5'-monophosphate deformylase (COG1402; EC 3.5.1.102): NBV76_00530 (URQ75309.1, 252 aa)
- RibD1, Diaminohydroxyphosphoribosylaminopyrimidine deaminase (COG0117; EC 3.5.4.26): NBV76_05555 (URQ76226.1, 373 aa)
- RibD2, 5-amino-6-(5-phosphoribosylamino)uracil reductase (COG1985; EC 1.1.1.193): NBV76_05555 (URQ76226.1, 373 aa)
- RibB, 3,4-dihydroxy-2-butanone 4-phosphate synthase (COG0108; EC 4.1.99.12): NBV76_07145 (URQ74320.1, 371 aa)
- RibE, 6,7-dimethyl-8-ribityllumazine synthase (COG0054; EC 2.5.1.78): NBV76_05545 (URQ76224.1, 153 aa)
- RibC, Riboflavin synthase (COG0307; EC 2.5.1.9): NBV76_05550 (URQ76225.1, 202 aa)
Not found in this genome: gch3 (COG2429), RibCA (COG1731), RifK (COG1339), RibF1 (COG0196), RibL (COG0615)

Pathway or system: Riboflavin/FAD biosynthesis.
